# Purine metabolism - Shewanella sedimentimangrovi
KEGG pathway ssem00230
Organism: Shewanella sedimentimangrovi (Prokaryotes > Bacteria > other Gammaproteobacteria > Shewanella)
Derived from the reference map by orthology, which does not show that the pathway is active here.
Class: Metabolism > Nucleotide metabolism

De novo purine biosynthesis, PRPP + glutamine => IMP (module M00048, complete in this genome)
1) 5-Phospho-alpha-D-ribose 1-diphosphate + L-Glutamine => 5-Phosphoribosylamine. 5-Phosphoribosylamine + Diphosphate + L-Glutamate <=> L-Glutamine + 5-Phospho-alpha-D-ribose 1-diphosphate + H2O (R01072, EC 2.4.2.14). Catalysed by amidophosphoribosyltransferase: purF (JYB85_11280).
2) 5-Phosphoribosylamine => 5'-Phosphoribosylglycinamide. ATP + 5-Phosphoribosylamine + Glycine <=> ADP + Orthophosphate + 5'-Phosphoribosylglycinamide (R04144, EC 6.3.4.13). Catalysed by phosphoribosylamine---glycine ligase: purD (JYB85_01985).
3) 5'-Phosphoribosylglycinamide => 5'-Phosphoribosyl-N-formylglycinamide. 10-Formyltetrahydrofolate + 5'-Phosphoribosylglycinamide <=> Tetrahydrofolate + 5'-Phosphoribosyl-N-formylglycinamide (R04325, EC 2.1.2.2). Catalysed by phosphoribosylglycinamide formyltransferase 1: purN (JYB85_10470).
4) 5'-Phosphoribosyl-N-formylglycinamide => 2-(Formamido)-N1-(5'-phosphoribosyl)acetamidine. ATP + 5'-Phosphoribosyl-N-formylglycinamide + L-Glutamine + H2O <=> ADP + Orthophosphate + 2-(Formamido)-N1-(5'-phosphoribosyl)acetamidine + L-Glutamate (R04463, EC 6.3.5.3). Catalysed by phosphoribosylformylglycinamidine synthase: purL (JYB85_12405).
5) 2-(Formamido)-N1-(5'-phosphoribosyl)acetamidine => Aminoimidazole ribotide. ATP + 2-(Formamido)-N1-(5'-phosphoribosyl)acetamidine <=> ADP + Orthophosphate + Aminoimidazole ribotide (R04208, EC 6.3.3.1). Catalysed by phosphoribosylformylglycinamidine cyclo-ligase: purM (JYB85_10465).
6) Aminoimidazole ribotide => 5-Carboxyamino-1-(5-phospho-D-ribosyl)imidazole. ATP + Aminoimidazole ribotide + HCO3- <=> ADP + Orthophosphate + 5-Carboxyamino-1-(5-phospho-D-ribosyl)imidazole (R07404, EC 6.3.4.18). Catalysed by 5-(carboxyamino)imidazole ribonucleotide synthase: purK (JYB85_12860).
7) 5-Carboxyamino-1-(5-phospho-D-ribosyl)imidazole <=> 1-(5-Phospho-D-ribosyl)-5-amino-4-imidazolecarboxylate (R07405, EC 5.4.99.18). Catalysed by 5-(carboxyamino)imidazole ribonucleotide mutase: purE (JYB85_12855).
8) 1-(5-Phospho-D-ribosyl)-5-amino-4-imidazolecarboxylate <=> 1-(5'-Phosphoribosyl)-5-amino-4-(N-succinocarboxamide)-imidazole. ATP + 1-(5-Phospho-D-ribosyl)-5-amino-4-imidazolecarboxylate + L-Aspartate <=> ADP + Orthophosphate + 1-(5'-Phosphoribosyl)-5-amino-4-(N-succinocarboxamide)-imidazole (R04591, EC 6.3.2.6). Catalysed by phosphoribosylaminoimidazole-succinocarboxamide synthase: JYB85_16275.
9) 1-(5'-Phosphoribosyl)-5-amino-4-(N-succinocarboxamide)-imidazole <=> 1-(5'-Phosphoribosyl)-5-amino-4-imidazolecarboxamide. 1-(5'-Phosphoribosyl)-5-amino-4-(N-succinocarboxamide)-imidazole <=> Fumarate + 1-(5'-Phosphoribosyl)-5-amino-4-imidazolecarboxamide (R04559, EC 4.3.2.2). Catalysed by adenylosuccinate lyase: purB (JYB85_10230).
10) 1-(5'-Phosphoribosyl)-5-amino-4-imidazolecarboxamide => 1-(5'-Phosphoribosyl)-5-formamido-4-imidazolecarboxamide. 10-Formyltetrahydrofolate + 1-(5'-Phosphoribosyl)-5-amino-4-imidazolecarboxamide <=> Tetrahydrofolate + 1-(5'-Phosphoribosyl)-5-formamido-4-imidazolecarboxamide (R04560, EC 2.1.2.3). Catalysed by phosphoribosylaminoimidazolecarboxamide formyltransferase / IMP cyclohydrolase: purH (JYB85_01990).
11) 1-(5'-Phosphoribosyl)-5-formamido-4-imidazolecarboxamide <=> IMP. IMP + H2O <=> 1-(5'-Phosphoribosyl)-5-formamido-4-imidazolecarboxamide (R01127, EC 3.5.4.10). Catalysed by phosphoribosylaminoimidazolecarboxamide formyltransferase / IMP cyclohydrolase: purH.

Guanine ribonucleotide biosynthesis, IMP => GDP,GTP (module M00050, complete in this genome)
1) IMP => Xanthosine 5'-phosphate. IMP + NAD+ + H2O <=> Xanthosine 5'-phosphate + NADH + H+ (R01130, EC 1.1.1.205). Catalysed by IMP dehydrogenase: guaB (JYB85_12435).
2) Xanthosine 5'-phosphate => GMP. ATP + Xanthosine 5'-phosphate + Ammonia <=> AMP + Diphosphate + GMP (R01230, EC 6.3.5.2). Catalysed by GMP synthase (glutamine-hydrolysing): guaA (JYB85_12430). Alternatively: ATP + Xanthosine 5'-phosphate + L-Glutamine + H2O <=> AMP + Diphosphate + GMP + L-Glutamate (R01231, EC 6.3.5.2). Catalysed by GMP synthase (glutamine-hydrolysing): guaA.
3) GMP <=> GDP. ATP + GMP <=> ADP + GDP (R00332, EC 2.7.4.8). Catalysed by guanylate kinase: gmk (JYB85_01360).
4) GDP <=> GTP. ATP + GDP <=> ADP + GTP (R00330, EC 2.7.4.6). Catalysed by nucleoside-diphosphate kinase: ndk (JYB85_06935).

Adenine ribonucleotide biosynthesis, IMP => ADP,ATP (module M00049, complete in this genome)
1) IMP => N6-(1,2-Dicarboxyethyl)-AMP. GTP + IMP + L-Aspartate <=> GDP + Orthophosphate + N6-(1,2-Dicarboxyethyl)-AMP (R01135, EC 6.3.4.4). Catalysed by adenylosuccinate synthase: JYB85_15640.
2) N6-(1,2-Dicarboxyethyl)-AMP => AMP. N6-(1,2-Dicarboxyethyl)-AMP <=> Fumarate + AMP (R01083, EC 4.3.2.2). Catalysed by adenylosuccinate lyase: purB.
3) AMP <=> ADP. ATP + AMP <=> 2 ADP (R00127, EC 2.7.4.3). Catalysed by adenylate kinase: adk (JYB85_07000).
4) ADP <=> ATP. ATP + NDP <=> ADP + Nucleoside triphosphate (R00331, EC 2.7.4.6). Catalysed by nucleoside-diphosphate kinase: ndk.

Deoxyribonucleotide biosynthesis, ADP/GDP/CDP/UDP => dATP/dGTP/dCTP/dUTP (module M00053, complete in this genome)
1) ADP => dADP. dADP + Thioredoxin disulfide + H2O <=> Thioredoxin + ADP (R02017, EC 1.17.4.1). Catalysed by ribonucleoside-diphosphate reductase alpha chain: nrdA (JYB85_09215); ribonucleoside-diphosphate reductase beta chain: nrdB (JYB85_09220).
2) dADP <=> dATP. ATP + dADP <=> ADP + dATP (R01137, EC 2.7.4.6). Catalysed by nucleoside-diphosphate kinase: ndk.
3) New starting compound: GDP => dGDP. dGDP + Thioredoxin disulfide + H2O <=> GDP + Thioredoxin (R02019, EC 1.17.4.1). Catalysed by ribonucleoside-diphosphate reductase alpha chain: nrdA; ribonucleoside-diphosphate reductase beta chain: nrdB.
4) dGDP <=> dGTP. ATP + dGDP <=> ADP + dGTP (R01857, EC 2.7.4.6). Catalysed by nucleoside-diphosphate kinase: ndk.
5) New starting compound: CDP => dCDP. dCDP + Thioredoxin disulfide + H2O <=> Thioredoxin + CDP (R02024, EC 1.17.4.1). Catalysed by ribonucleoside-diphosphate reductase alpha chain: nrdA; ribonucleoside-diphosphate reductase beta chain: nrdB.
6) dCDP => dCTP. ATP + dCDP <=> ADP + dCTP (R02326, EC 2.7.4.6). Catalysed by nucleoside-diphosphate kinase: ndk.
7) New starting compound: UDP => dUDP. dUDP + Thioredoxin disulfide + H2O <=> Thioredoxin + UDP (R02018, EC 1.17.4.1). Catalysed by ribonucleoside-diphosphate reductase alpha chain: nrdA; ribonucleoside-diphosphate reductase beta chain: nrdB.
8) dUDP => dUTP. ATP + dUDP <=> ADP + dUTP (R02331, EC 2.7.4.6). Catalysed by nucleoside-diphosphate kinase: ndk.

Adenine ribonucleotide degradation, AMP => Urate (module M00958, partly present)
1) AMP => IMP. Reaction R00181. No gene is listed for this step.
2) IMP => Inosine. IMP + H2O <=> Inosine + Orthophosphate (R01126, EC 3.1.3.5, 3.1.3.-). Catalysed by 5'-nucleotidase: JYB85_12485; 5'-nucleotidase: JYB85_10475; 5'/3'-nucleotidase: surE (JYB85_13010); 5'-nucleotidase / UDP-sugar diphosphatase: JYB85_07565; GMP/IMP 5'-nucleotidase: yrfG (JYB85_00870).
3) From the substrate of step 1: AMP => Adenosine. AMP + H2O <=> Adenosine + Orthophosphate (R00183, EC 3.1.3.5). Catalysed by 5'-nucleotidase: JYB85_12485; 5'-nucleotidase: JYB85_10475; 5'/3'-nucleotidase: surE; 5'-nucleotidase / UDP-sugar diphosphatase: JYB85_07565.
4) Adenosine => Inosine. Adenosine + H2O <=> Inosine + Ammonia (R01560, EC 3.5.4.4). Catalysed by adenosine deaminase: add (JYB85_00465); purine-nucleoside/S-methyl-5'-thioadenosine phosphorylase / adenosine deaminase: pgeF (JYB85_13660).
5) Inosine <=> Hypoxanthine. Inosine + Orthophosphate <=> Hypoxanthine + alpha-D-Ribose 1-phosphate (R01863, EC 2.4.2.1). Catalysed by purine-nucleoside phosphorylase: deoD (JYB85_04675); purine-nucleoside/S-methyl-5'-thioadenosine phosphorylase / adenosine deaminase: pgeF; purine/pyrimidine-nucleoside phosphorylase: JYB85_17795.
6) Hypoxanthine => Xanthine. Reaction R01768 or R01769. No gene is listed for this step.
7) Xanthine => Urate. Reaction R02103 or R02107. No gene is listed for this step.

Guanine ribonucleotide degradation, GMP => Urate (module M00959, partly present)
1) GMP => Guanosine. GMP + H2O <=> Guanosine + Orthophosphate (R01227, EC 3.1.3.5, 3.1.3.-). Catalysed by 5'-nucleotidase: JYB85_12485; 5'-nucleotidase: JYB85_10475; 5'/3'-nucleotidase: surE; 5'-nucleotidase / UDP-sugar diphosphatase: JYB85_07565; GMP/IMP 5'-nucleotidase: yrfG.
2) Guanosine <=> Guanine. Guanosine + Orthophosphate <=> Guanine + alpha-D-Ribose 1-phosphate (R02147, EC 2.4.2.1). Catalysed by purine-nucleoside phosphorylase: deoD; purine-nucleoside/S-methyl-5'-thioadenosine phosphorylase / adenosine deaminase: pgeF; purine/pyrimidine-nucleoside phosphorylase: JYB85_17795.
3) Guanine => Xanthine. Reaction R01676. No gene is listed for this step.
4) Xanthine => Urate. Reaction R02103 or R02107. No gene is listed for this step.

Further reactions
  D-Ribose 5-phosphate => 5-Phospho-alpha-D-ribose 1-diphosphate. ATP + D-Ribose 5-phosphate <=> AMP + 5-Phospho-alpha-D-ribose 1-diphosphate (R01049, EC 2.7.6.1). Catalysed by ribose-phosphate pyrophosphokinase: JYB85_13440.
  1-(5'-Phosphoribosyl)-5-amino-4-imidazolecarboxamide <=> 5-Amino-4-imidazolecarboxyamide. 1-(5'-Phosphoribosyl)-5-amino-4-imidazolecarboxamide + Diphosphate <=> 5-Amino-4-imidazolecarboxyamide + 5-Phospho-alpha-D-ribose 1-diphosphate (R04378, EC 2.4.2.7). Catalysed by adenine phosphoribosyltransferase: apt (JYB85_06970).
  AMP => Adenine. AMP + H2O <=> Adenine + D-Ribose 5-phosphate (R00182, EC 3.2.2.4). Catalysed by pyrimidine/purine-5'-nucleotide nucleosidase: JYB85_05300.
  Hypoxanthine => IMP. IMP + Diphosphate <=> Hypoxanthine + 5-Phospho-alpha-D-ribose 1-diphosphate (R01132, EC 2.4.2.8). Catalysed by hypoxanthine phosphoribosyltransferase: hpt (JYB85_14645).
  Adenine <=> Deoxyadenosine. Deoxyadenosine + Orthophosphate <=> Adenine + 2-Deoxy-D-ribose 1-phosphate (R02557, EC 2.4.2.1). Catalysed by purine-nucleoside phosphorylase: deoD.
  dAMP <=> dADP. ATP + dAMP <=> ADP + dADP (R01547, EC 2.7.4.3). Catalysed by adenylate kinase: adk.
  dAMP <=> Deoxyadenosine. dAMP + H2O <=> Deoxyadenosine + Orthophosphate (R02088, EC 3.1.3.5, 3.1.3.89). Catalysed by 5'-nucleotidase: JYB85_12485; 5'-nucleotidase: JYB85_10475; 5'/3'-nucleotidase: surE; 5'-deoxynucleotidase: yfbR (JYB85_09375); 5'-nucleotidase / UDP-sugar diphosphatase: JYB85_07565.
  Deoxyadenosine => Deoxyinosine. Deoxyadenosine + H2O <=> Deoxyinosine + Ammonia (R02556, EC 3.5.4.4). Catalysed by adenosine deaminase: add.
  Deoxyinosine <=> Hypoxanthine. Deoxyinosine + Orthophosphate <=> Hypoxanthine + 2-Deoxy-D-ribose 1-phosphate (R02748, EC 2.4.2.1). Catalysed by purine-nucleoside phosphorylase: deoD.
  AMP <=> Adenine. AMP + Diphosphate <=> Adenine + 5-Phospho-alpha-D-ribose 1-diphosphate (R00190, EC 2.4.2.7). Catalysed by adenine phosphoribosyltransferase: apt.
  Inosine <=> IMP. ATP + Inosine <=> ADP + IMP (R01131, EC 2.7.1.73). Catalysed by inosine kinase: JYB85_07005.
  Adenosine <=> Adenine. Adenosine + Orthophosphate <=> Adenine + alpha-D-Ribose 1-phosphate (R01561, EC 2.4.2.1). Catalysed by purine-nucleoside phosphorylase: deoD; purine-nucleoside/S-methyl-5'-thioadenosine phosphorylase / adenosine deaminase: pgeF; purine/pyrimidine-nucleoside phosphorylase: JYB85_17795.
  Xanthine => Xanthosine 5'-phosphate. Xanthosine 5'-phosphate + Diphosphate <=> Xanthine + 5-Phospho-alpha-D-ribose 1-diphosphate (R02142, EC 2.4.2.8). Catalysed by hypoxanthine phosphoribosyltransferase: hpt.
  Xanthosine 5'-phosphate => Xanthosine. Xanthosine 5'-phosphate + H2O <=> Xanthosine + Orthophosphate (R02719, EC 3.1.3.5). Catalysed by 5'-nucleotidase: JYB85_12485; 5'-nucleotidase: JYB85_10475; 5'/3'-nucleotidase: surE; 5'-nucleotidase / UDP-sugar diphosphatase: JYB85_07565.
  Xanthosine <=> Xanthine. Xanthosine + Orthophosphate <=> Xanthine + alpha-D-Ribose 1-phosphate (R02297, EC 2.4.2.1). Catalysed by purine-nucleoside phosphorylase: deoD; purine/pyrimidine-nucleoside phosphorylase: JYB85_17795.
  P1,P4-Bis(5'-adenosyl)tetraphosphate => ADP. P1,P4-Bis(5'-adenosyl)tetraphosphate + H2O <=> 2 ADP (R00125, EC 3.6.1.41). Catalysed by bis(5'-nucleosyl)-tetraphosphatase (symmetrical): JYB85_03410.
  ATP => AMP. ATP + H2O <=> AMP + Diphosphate (R00087, EC 3.6.1.9). Catalysed by nucleoside triphosphate diphosphatase: mazG (JYB85_13045).
  ATP => 3',5'-Cyclic AMP. ATP <=> 3',5'-Cyclic AMP + Diphosphate (R00089, EC 4.6.1.1). Catalysed by adenylate cyclase: JYB85_04090; adenylate cyclase, class 1: JYB85_16970.
  3',5'-Cyclic AMP => AMP. 3',5'-Cyclic AMP + H2O <=> AMP (R00191, EC 3.1.4.53). Catalysed by 3',5'-cyclic-AMP phosphodiesterase: cpdA (JYB85_15485).
  ATP => dATP. ATP + Formate <=> dATP + CO2 + H2O (R11634, EC 1.1.98.6). Catalysed by ribonucleoside-triphosphate reductase (formate): nrdD (JYB85_06810).
  GMP <=> Guanosine. ATP + Guanosine <=> ADP + GMP (R01228, EC 2.7.1.73). Catalysed by inosine kinase: JYB85_07005.
  Guanine => GMP. GMP + Diphosphate <=> Guanine + 5-Phospho-alpha-D-ribose 1-diphosphate (R01229, EC 2.4.2.8). Catalysed by hypoxanthine phosphoribosyltransferase: hpt.
  dGTP => dGMP. dGTP + H2O <=> dGMP + Diphosphate (R01855, EC 3.6.1.-). Catalysed by XTP/dITP diphosphohydrolase: rdgB (JYB85_04945).
  dGMP <=> Deoxyguanosine. dGMP + H2O <=> Deoxyguanosine + Orthophosphate (R01968, EC 3.1.3.5, 3.1.3.89). Catalysed by 5'-nucleotidase: JYB85_12485; 5'-nucleotidase: JYB85_10475; 5'/3'-nucleotidase: surE; 5'-deoxynucleotidase: yfbR; 5'-nucleotidase / UDP-sugar diphosphatase: JYB85_07565.
  dGMP <=> dGDP. ATP + dGMP <=> ADP + dGDP (R02090, EC 2.7.4.8). Catalysed by guanylate kinase: gmk.
  N6-Succino-2-amino-2'-deoxyadenylate => dZMP. N6-Succino-2-amino-2'-deoxyadenylate <=> dZMP + Fumarate (R12851, EC 4.3.2.2). Catalysed by adenylosuccinate lyase: purB.
  dZMP => dZDP. dZMP + ATP <=> dZDP + ADP (R12852, EC 2.7.4.8). Catalysed by guanylate kinase: gmk.
  dZDP => dZTP. dZDP + ATP <=> dZTP + ADP (R12853, EC 2.7.4.6). Catalysed by nucleoside-diphosphate kinase: ndk.
  Deoxyguanosine <=> Guanine. Deoxyguanosine + Orthophosphate <=> Guanine + 2-Deoxy-D-ribose 1-phosphate (R01969, EC 2.4.2.1). Catalysed by purine-nucleoside phosphorylase: deoD.
  dGTP => Deoxyguanosine. dGTP + H2O <=> Deoxyguanosine + Triphosphate (R01856, EC 3.1.5.1). Catalysed by dGTPase: JYB85_09380.
  GTP => GMP. GTP + H2O <=> GMP + Diphosphate (R00426, EC 3.6.1.9). Catalysed by nucleoside triphosphate diphosphatase: mazG.
  GTP => Guanosine 3'-diphosphate 5'-triphosphate. ATP + GTP <=> AMP + Guanosine 3'-diphosphate 5'-triphosphate (R00429, EC 2.7.6.5). Catalysed by GTP pyrophosphokinase: relA (JYB85_13050); GTP diphosphokinase / guanosine-3',5'-bis(diphosphate) 3'-diphosphatase: spoT (JYB85_01350).
  Guanosine 3'-diphosphate 5'-triphosphate <=> Guanosine 3',5'-bis(diphosphate). Guanosine 3'-diphosphate 5'-triphosphate + H2O <=> Guanosine 3',5'-bis(diphosphate) + Orthophosphate (R03409, EC 3.6.1.11, 3.6.1.40). Catalysed by exopolyphosphatase / guanosine-5'-triphosphate,3'-diphosphate pyrophosphatase: JYB85_07690, JYB85_16775.
  Guanosine 3',5'-bis(diphosphate) <=> GDP. Guanosine 3',5'-bis(diphosphate) + H2O <=> GDP + Diphosphate (R00336, EC 3.1.7.2). Catalysed by GTP diphosphokinase / guanosine-3',5'-bis(diphosphate) 3'-diphosphatase: spoT.
  GTP => 3',5'-Cyclic GMP. GTP <=> 3',5'-Cyclic GMP + Diphosphate (R00434, EC 4.6.1.1). Catalysed by adenylate cyclase: JYB85_04090; adenylate cyclase, class 1: JYB85_16970.
  GTP => dGTP. GTP + Formate <=> dGTP + CO2 + H2O (R11633, EC 1.1.98.6). Catalysed by ribonucleoside-triphosphate reductase (formate): nrdD.
  ITP => IDP. ITP + H2O <=> IDP + Orthophosphate (R00719, EC 3.6.1.73). Catalysed by inosine/xanthosine triphosphatase: yjjX (JYB85_14035).
  IDP <=> ITP. ATP + IDP <=> ADP + ITP (R00722, EC 2.7.4.6). Catalysed by nucleoside-diphosphate kinase: ndk.
  ITP => IMP. ITP + H2O <=> IMP + Diphosphate (R00720, EC 3.6.1.66). Catalysed by XTP/dITP diphosphohydrolase: rdgB; nucleoside triphosphate diphosphatase: mazG.
  ADP-ribose => D-Ribose 5-phosphate. ADP-ribose + H2O <=> AMP + D-Ribose 5-phosphate (R01054, EC 3.6.1.13, 3.6.1.-). Catalysed by ADP-ribose diphosphatase: nudF (JYB85_15495); ADP compounds hydrolase: nudE (JYB85_00875).
  alpha-D-Ribose 1-phosphate <=> D-Ribose 5-phosphate (R01057, EC 5.4.2.2, 5.4.2.7). Catalysed by phosphoglucomutase: JYB85_09320; phosphopentomutase: JYB85_04670.
  XTP => Xanthosine 5'-phosphate. XTP + H2O <=> Xanthosine 5'-phosphate + Diphosphate (R02720, EC 3.6.1.66). Catalysed by XTP/dITP diphosphohydrolase: rdgB.
  dIDP <=> dITP. ATP + dIDP <=> ADP + dITP (R03530, EC 2.7.4.6). Catalysed by nucleoside-diphosphate kinase: ndk.
  dITP => 2'-Deoxyinosine 5'-phosphate. dITP + H2O <=> 2'-Deoxyinosine 5'-phosphate + Diphosphate (R03531, EC 3.6.1.66). Catalysed by XTP/dITP diphosphohydrolase: rdgB.
  3'-AMP => Adenosine. 3'-AMP + H2O <=> Adenosine + Orthophosphate (R01562, EC 3.1.3.6). Catalysed by 5'/3'-nucleotidase: surE.
  Guanosine 3'-phosphate => Guanosine. Guanosine 3'-phosphate + H2O <=> Guanosine + Orthophosphate (R02148, EC 3.1.3.6). Catalysed by 5'/3'-nucleotidase: surE.
  Sulfate => Adenylyl sulfate. ATP + Sulfate <=> Diphosphate + Adenylyl sulfate (R00529, EC 2.7.7.4). Catalysed by sulfate adenylyltransferase subunit 1: cysN (JYB85_03175); sulfate adenylyltransferase subunit 2: cysD (JYB85_03170).
  Adenylyl sulfate => 3'-Phosphoadenylyl sulfate. ATP + Adenylyl sulfate <=> ADP + 3'-Phosphoadenylyl sulfate (R00509, EC 2.7.1.25). Catalysed by adenylylsulfate kinase: cysC (JYB85_03185).

Compounds on the reference map, across all species
ATP; ADP; CO2; Ammonia; AMP; GDP; Glycine; DNA; GTP; RNA; Glyoxylate; 3'-Phosphoadenylyl sulfate; Adenosine 3',5'-bisphosphate; Sulfate; L-Glutamine; ITP; Urea; IDP; D-Ribose 5-phosphate; 5-Phospho-alpha-D-ribose 1-diphosphate; IMP; dATP; GMP; Adenine; Carbamoyl phosphate; dADP; Oxalate; Adenosine; Adenylyl sulfate; Guanine; Hypoxanthine; dGTP; HCO3-; Inosine; ADP-ribose; Deoxyguanosine; dAMP; dGDP; dGMP; Urate; Xanthine; Guanosine; Allantoate; Deoxyadenosine; 3',5'-Cyclic AMP; (S)-Ureidoglycolate; alpha-D-Ribose 1-phosphate; Xanthosine 5'-phosphate; XTP; Oxalureate; 3',5'-Cyclic GMP; Guanosine 3',5'-bis(diphosphate); P1,P4-Bis(5'-adenosyl)tetraphosphate; P1,P4-Bis(5'-guanosyl) tetraphosphate; dIDP; dITP; 3'-AMP; Oxamate; Xanthosine; (S)-Ureidoglycine; (R)(-)-Allantoin; (S)-Allantoin; 2',3'-Cyclic AMP; N-Formiminoglycine; 5-Phosphoribosylamine; Aminoimidazole ribotide; Adenosine tetraphosphate; Inosine 5'-tetraphosphate; N6-(1,2-Dicarboxyethyl)-AMP; 5'-Phosphoribosylglycinamide; 5-Amino-4-imidazolecarboxyamide; 5'-Phosphoribosyl-N-formylglycinamide; P1,P4-Bis(5'-xanthosyl) tetraphosphate; Guanosine 3'-diphosphate 5'-triphosphate; 2-(Formamido)-N1-(5'-phosphoribosyl)acetamidine; 1-(5'-Phosphoribosyl)-5-amino-4-imidazolecarboxamide; 1-(5'-Phosphoribosyl)-5-formamido-4-imidazolecarboxamide; 1-(5-Phospho-D-ribosyl)-5-amino-4-imidazolecarboxylate; 1-(5'-Phosphoribosyl)-5-amino-4-(N-succinocarboxamide)-imidazole; 5-Aminoimidazole; Deoxyinosine; Urate-3-ribonucleoside; 5-Ureido-4-imidazole carboxylate; 5-Amino-4-imidazole carboxylate; Acetyl adenylate; Guanosine 3'-phosphate; 2',3'-Cyclic GMP; Imidazolone; 2'-Deoxyinosine 5'-phosphate; P1,P3-Bis(5'-adenosyl) triphosphate; 5'-Benzoylphosphoadenosine; 5'-Butyrylphosphoinosine; 5-Hydroxyisourate; 5-Hydroxy-2-oxo-4-ureido-2,5-dihydro-1H-imidazole-5-carboxylate; 5-Carboxyamino-1-(5-phospho-D-ribosyl)imidazole; N6-Succino-2-amino-2'-deoxyadenylate; dZMP; dZDP; dZTP; 8-Hydroxyadenine; 2,8-Dihydroxyadenine

Modules complete in this genome
  De novo purine biosynthesis, PRPP + glutamine => IMP (M00048)
  Adenine ribonucleotide biosynthesis, IMP => ADP,ATP (M00049)
  Guanine ribonucleotide biosynthesis, IMP => GDP,GTP (M00050)
  Deoxyribonucleotide biosynthesis, ADP/GDP/CDP/UDP => dATP/dGTP/dCTP/dUTP (M00053)
  PRPP biosynthesis, ribose-5P => PRPP (M00005)

Related pathways
  Pentose phosphate pathway; Arginine biosynthesis; Alanine, aspartate and glutamate metabolism; Glycine, serine and threonine metabolism; Histidine metabolism; Glyoxylate and dicarboxylate metabolism; Thiamine metabolism; Riboflavin metabolism; Folate biosynthesis
